Glycolate and Glyoxylate Degradation II (PW556562)

Organism: Neisseria cinerea ATCC 14685
Category: Metabolic
Propagated by homology from PW002021

Summary:
Oxaloglycolate (2-Hydroxy-3-oxosuccinate) interacts with a tartrate dehydrogenase resulting in a L-tartrate. L-tartrate then interacts with tartrate dehydrogenase resulting in a Oxaloacetate. Oxaloacetate and acetyl-coa interact to result in a citrate which is processed by a aconitate hydratase resulting in a cis-Aconitate and further more into a isocitrate which will eventually be procressed into a glyoxylic acid. Glyoxylic acid can either be metabolized into L-malic acid by a reaction with acetyl-CoA and Water through a malate synthase G which also releases hydrogen ion and Coenzyme A. L-malic acid is then incorporated into the TCA cycle. Glyoxylic acid can also be metabolized by glyoxylate carboligase, releasing a carbon dioxide and tartronate semialdehyde. The latter compound is then reduced by an NADH driven tartronate semialdehyde reductase 2 resulting in glyceric acid. Glyceric acid is phosphorylated by a glycerate kinase 2 resulting in a 3-phosphoglyceric acid. This compound is then integrated into various other pathways: cysteine biosynthesis, serine biosynthesis and glycolysis and pyruvate dehydrogenase.

Reactions among these elements:
1. Oxalacetic acid => Citric acid

Proteins:
Phosphoglycerate kinase; 3-isopropylmalate dehydratase large subunit; Fumarate hydratase class I; 3-isopropylmalate dehydrogenase; Uncharacterized protein; Pyruvate dehydrogenase

Genes in the diagram:
leuC, NEICINOT_04929

Compounds and other labels in the diagram:
2-Hydroxy-3-oxosuccinate; 3-isopropylmalate dehydrogenase ; 3-Phosphoglyceric acid; Acetyl-CoA; Adenosine diphosphate; Adenosine triphosphate; Carbon dioxide; cis-Aconitic acid; Citric acid; Coenzyme A; Glyceric acid; Glyoxylic acid; Hydrogen Ion; Isocitric acid; L-Malic acid; Magnesium; NAD; NADH; Oxalacetic acid; Protein; Succinic acid; Tartaric acid; Tartronate semialdehyde; Water